Thiamine Pyrophosphate Biosynthesis (PW493036)

Organism: Dialister invisus DSM 15470
Category: Metabolic
Propagated by homology from PW002028

Description
The biosynthesis of thiamin begins with a PRPP being degraded by reacting with a water molecule and an L-glutamine through a amidophosphoribosyl transferase resulting in the release of an L-glutamate, a diphosphate and a 5-phospho-beta-d-ribosylamine(PRA). The latter compound, PRA, is further degrade through a phosphoribosylamine glycine ligase by reacting with a glycine and an ATP. This reaction results in the release of a hydrogen ion, an ADP, a phosphate and a N1-(5-phospho-beta-d-ribosyl)glycinamide(GAR). GAR can be metabolized by two different phosphoribosylglycinamide formyltransferase. GAR reacts with a N10-formyl tetrahydrofolate, in this case 10-formyl-tetrahydrofolate mono-L-glutamate, through a phosphoribosylglycinamide formyltransferase 1 resulting in the release of a hydroge ion, a tetrahydrofolate and a N2-formyl-N1-(5-phospho-Beta-D-ribosyl)glycinamide(FGAR). On the other hand, GAR can react with a formate and an ATP molecule through a phosphoribosylglycinamide formyltransferase 2 resulting in a release of a ADP, a phosphate, a hydrogen ion and a FGAR. The FGAR compound gets degraded by interacting with a water molecule, an L-glutamine and an ATP molecule thorugh a phosphoribosylformylglycinamide synthase resulting in the release of a L-glutamate, a phosphate, an ADP molecule, a hydrogen ion and a 2-(formamido)-N1-(5-phopho-Beta-D-ribosyl)acetamidine (FGAM). This compound is further degraded by reacting with an ATP molecule through a phosphoribosylformylglycinamide cyclo-ligase resulting in the release of a phosphate, an ADP, a hydrogen ion and a 5-amino-1-(5-phospho-beta-d-ribosyl)imidazole (AIR). The AIR molecule is degraded by reacting with a S-adenosyl-L-methionine through a HMP-P synthase resulting in the release of 3 hydrogen ions, a carbon monoxide, a formate molecule, L-methionine, 5'-deoxyadenosine and 4- amino-2-methyl-5-phophomethylpyrimidine (HMP-P). This resulting compound is phosphorylated thorugh a ATP driven phosphohydroxymethylpyrimidine kinase resulting in the release of an ADP and 4-amino-2-methyl-5-diphosphomethylpyrimidine (HMP-PP). The resulting compound interacts with a thiazole tautomer and 2 hydrogen ion through a Thiamine phosphate synthase resulting in the release of a pyrophosphate, a carbon dioxide molecule and Thiamin phosphate. This compound is phosphorylated through an ATP driven thiamin monophosphate kinase resulting in a release of an ADP and a thiamin diphosphate.

Proteins
Amidophosphoribosyltransferase; Phosphoribosylamine--glycine ligase; Phosphoribosylglycinamide formyltransferase; Phosphoribosylformylglycinamidine synthase; Phosphoribosylformylglycinamidine cyclo-ligase; Thiamine-phosphate synthase; Thiamine-monophosphate kinase; Hydroxymethylpyrimidine/phosphomethylpyrimidine kinase

Genes in the diagram
purF, purD, purN, GCWU000321_01959, purM, sppA, thiE, thiL, carB

Compounds and other labels in the diagram
10-formyl-tetrahydrofolate mono-L-glutamate; 2-((2R,5Z)-2-Carboxy-4-methylthiazol-5(2H)-ylidene)ethyl phosphate; 2-(Formamido)-N1-(5-phospho-D-ribosyl)acetamidine; 4-amino-2-methyl-5-diphosphomethylpyrimidine; 4-amino-2-methyl-5-phosphomethylpyrimidine; 5'-Deoxyadenosine; 5'-Phosphoribosyl-N-formylglycinamide; 5-Aminoimidazole ribonucleotide; 5-Phosphoribosylamine; Adenosine diphosphate; Adenosine triphosphate; amidophosphoribosyltransferase; Carbon dioxide; Carbon monoxide; D-Glutamine; Formic acid; Glycine; Hydrogen Ion; L-Glutamic acid; L-Glutamine; L-Methionine; Magnesium; N1-(5-phospho-β-D-ribosyl)glycinamide; NADH; NADPH; Peptide; Phosphate; Phosphoribosyl pyrophosphate; Potassium; Pyrophosphate; S-Adenosylmethionine; tetrahydropteroyl mono-L-glutamate; Thiamine monophosphate; Thiamine pyrophosphate; Water

Reactions among these elements
1. 5-Phosphoribosylamine + Pyrophosphate + L-Glutamic acid <=> L-Glutamine + Phosphoribosyl pyrophosphate + Water; catalysed by Amidophosphoribosyltransferase, amidophosphoribosyl transferase